UMP biosynthesis via de novo pathway in Paraplanobispora siamensis

Class: Pyrimidine metabolism. Proteins placed by automatic annotation (unreviewed entries).

Sub-pathway: (S)-dihydroorotate from bicarbonate
Step 1 of 3: carbamoyl-phosphate synthase (glutamine-hydrolyzing) (EC 6.3.5.5); glutaminase (EC 3.5.1.2). Genes: carA (Psi01_78030, A0A8J3WPF6)
  hydrogencarbonate + L-glutamine + 2 ATP + H2O = carbamoyl phosphate + L-glutamate + 2 ADP + phosphate + 2 H(+) [RHEA:18633]
  L-glutamine + H2O = L-glutamate + NH4(+) [RHEA:15889]
Step 1 of 3: carbamoyl-phosphate synthase (glutamine-hydrolyzing) (EC 6.3.5.5); carbamoyl-phosphate synthase (ammonia) (EC 6.3.4.16). Genes: carB (Psi01_78020, A0A8J3WQQ4)
  hydrogencarbonate + L-glutamine + 2 ATP + H2O = carbamoyl phosphate + L-glutamate + 2 ADP + phosphate + 2 H(+) [RHEA:18633]
  hydrogencarbonate + NH4(+) + 2 ATP = carbamoyl phosphate + 2 ADP + phosphate + 2 H(+) [RHEA:18029]
Step 2 of 3: aspartate carbamoyltransferase (EC 2.1.3.2). Genes: pyrB (Psi01_78050, A0A8J3WPQ5)
  carbamoyl phosphate + L-aspartate = N-carbamoyl-L-aspartate + phosphate + H(+) [RHEA:20013]
Step 3 of 3: dihydroorotase (EC 3.5.2.3). Genes: pyrC (Psi01_78040, A0A8J3WN56)
  (S)-dihydroorotate + H2O = N-carbamoyl-L-aspartate + H(+) [RHEA:24296]

Sub-pathway: orotate from (S)-dihydroorotate (quinone route)
Step 1 of 1: dihydroorotate dehydrogenase (quinone) (EC 1.3.5.2). Genes: pyrD_1 (Psi01_72090, A0A8J3SQK4)
  (S)-dihydroorotate + a quinone = orotate + a quinol [RHEA:30187]

Sub-pathway: UMP from orotate
Step 1 of 2: orotate phosphoribosyltransferase (EC 2.4.2.10). Genes: pyrE (Psi01_46420, A0A8J3SGN9)
  orotidine 5'-phosphate + diphosphate = orotate + 5-phospho-alpha-D-ribose 1-diphosphate [RHEA:10380]
Step 2 of 2: orotidine-5'-phosphate decarboxylase (EC 4.1.1.23). Genes: pyrF_1 (Psi01_17610, A0A8J3SEH3), pyrF_2 (Psi01_77990, A0A8J3SPU2)
  orotidine 5'-phosphate + H(+) = UMP + CO2 [RHEA:11596]

Not placed at a step:
Member. Genes: pyrD_2 (Psi01_78000, A0A8J3SPN1)
  (S)-dihydroorotate + A = orotate + AH2 [RHEA:18073]
